CDP-diacylglycerol biosynthesis in Microbotryum silenes-dioicae

Class: Phospholipid metabolism. Proteins placed by automatic annotation (unreviewed entries).

Sub-pathway: CDP-diacylglycerol from sn-glycerol 3-phosphate
Step 3 of 3: phosphatidate cytidylyltransferase (EC 2.7.7.41). Genes: BQ5605_C004g03087 (BQ5605_C004G03087, A0A2X0MDU6)
  a 1,2-diacyl-sn-glycero-3-phosphate + CTP + H(+) = a CDP-1,2-diacyl-sn-glycerol + diphosphate [RHEA:16229]

Not placed at a step:
Other members. Genes: BQ5605_C009g05704 (BQ5605_C009G05704, A0A2X0ME66)
